Teichoic acid biosynthesis - Glutamicibacter halophytocola
KEGG pathway gar00552
Organism: Glutamicibacter halophytocola (Prokaryotes > Bacteria > Actinomycetota > Glutamicibacter)
Genes are placed on KEGG's reference pathway by orthology. The organism may not use every step.
Class: Metabolism > Glycan biosynthesis and metabolism

[Reactions]
  di-trans,poly-cis-Undecaprenyl diphosphate => di-trans,poly-cis-Undecaprenyl phosphate. di-trans,poly-cis-Undecaprenyl diphosphate + H2O <=> di-trans,poly-cis-Undecaprenyl phosphate + Orthophosphate (R05627, EC 3.6.1.27). Catalysed by undecaprenyl-diphosphatase: AOZ07_08385.
  UDP-N-acetyl-D-glucosamine + di-trans,poly-cis-Undecaprenyl phosphate => N-Acetyl-alpha-D-glucosaminyl-diphospho-ditrans,octacis-undecaprenol. UDP-N-acetyl-D-glucosamine + di-trans,poly-cis-Undecaprenyl phosphate <=> N-Acetyl-alpha-D-glucosaminyl-diphospho-ditrans,octacis-undecaprenol + UMP (R12859, EC 2.7.8.33). Catalysed by UDP-GlcNAc:undecaprenyl-phosphate/decaprenyl-phosphate GlcNAc-1-phosphate transferase: AOZ07_06595.
  CDP-glycerol + 4-O-[(2R)-1-Glycerophospho]-N-acetyl-beta-D-mannosaminyl-(1->4)-N-acetyl-alpha-D-glucosaminyl-diphospho-ditrans,octacis-undecaprenol => PolyGroP-WTA. n CDP-glycerol + 4-O-[(2R)-1-Glycerophospho]-N-acetyl-beta-D-mannosaminyl-(1->4)-N-acetyl-alpha-D-glucosaminyl-diphospho-ditrans,octacis-undecaprenol <=> n CMP + PolyGroP-WTA (R12861, EC 2.7.8.12). Catalysed by CDP-glycerol glycerophosphotransferase: AOZ07_07355, AOZ07_07555.
  (GlcNAc)1 (Gro)2 (ManNAc)1 (Rib-ol)1 (*)1 (P)3 (PP-Und)1 + UDP-N-acetyl-D-glucosamine => beta-O-GlcNAcylated WTA. n UDP-N-acetyl-D-glucosamine + G13173 <=> n UDP + beta-O-GlcNAcylated WTA (R12872, EC 2.4.1.355). Catalysed by poly(ribitol-phosphate) beta-N-acetylglucosaminyltransferase: AOZ07_17870.
  UDP-D-glucose + 1,2-Diacyl-sn-glycerol => alpha-Glc-DAG. UDP-D-glucose + 1,2-Diacyl-sn-glycerol <=> UDP + alpha-Glc-DAG (R12902, EC 2.4.1.337). Catalysed by 1,2-diacylglycerol 3-alpha-glucosyltransferase: AOZ07_05105.

[Other genes on the map]
  AOZ07_04260: transcriptional regulator [K01005; EC 2.7.8.-]
